L-alanine degradation via transaminase pathway in Cordyceps javanica

Class: Amino-acid degradation. Proteins placed by automatic annotation (unreviewed entries).

Other members. Genes: IF1G_03422 (A0A545V7I0)
